One subsystem of Gut microbiome atlas model msp_0257, a genome-scale metabolic model of unclassified Prevotella (metagenomic species pangenome msp_0257): 3 reactions.
The model file names no subsystems; reactions are grouped by the subsystem or pathway that their identifiers have in BiGG, VMH, KEGG or MetaCyc, so a group may be only a fragment of its pathway.

- H2O + Inositol 1-phosphate → Phosphate + H+ + L-Inositol in the cytosol. myo-Inositol 1-phosphate phosphahydrolase (EC 3.1.3.25), no gene assigned.
- H2O + Inositol 4-phosphate → Phosphate + H+ + L-Inositol in the cytosol. myo-Inositol 4-phosphate phosphahydrolase (EC 3.1.3.25), no gene assigned.
- ATP + 1-Phosphatidyl-myo-inositol → ADP + Phosphatidylinositol 4-phosphate in the cytosol. ATP:1-Phosphatidyl-1D-myo-inositol 4-phosphotransferase (EC 2.7.1.67), no gene assigned.

Subsystem: Inositol phosphate metabolism